Organism: Glycine max
Source: MapMan bin assignment (PLAZA 5.0)

Genes assigned to this bin (4):
- LOC100779132 (porphobilinogen deaminase, chloroplastic-like)
- LOC100810357 (porphobilinogen deaminase, chloroplastic)
- LOC100818391 (porphobilinogen deaminase, chloroplastic)
- LOC100812733 (porphobilinogen deaminase, chloroplastic-like)

MapMan bin: Coenzyme metabolism > tetrapyrrol biosynthesis > uroporphyrinogen III formation > porphobilinogen deaminase
Identifier: 7.12.2.2
Parent bin: Coenzyme metabolism > tetrapyrrol biosynthesis > uroporphyrinogen III formation
